One subsystem of EMBL GEMs Thermus caliditerrae YIM 77777, a genome-scale metabolic model of Thermus caliditerrae YIM 77777: 93 reactions and 29 genes.
The model file names no subsystems; reactions are grouped by the subsystem or pathway that their identifiers have in BiGG, VMH, KEGG or MetaCyc, so a group may be only a fragment of its pathway.

reaction | equation | compartment | EC | gene rule | PMID
3-oxoacyl-[acyl-carrier-protein] reductase (n-C4:0) | Acetoacetyl-ACP + H+ + NADPH <=> (3R)-3-Hydroxyacyl-[acyl-carrier protein] + NADP+ | cytosol | 1.1.1.100 | WP_038045273.1 or WP_038047459.1 or WP_038048173.1 | -
3-hydroxyacyl-[acyl-carrier-protein] dehydratase (n-C4:0) | (3R)-3-Hydroxyacyl-[acyl-carrier protein] => But-2-enoyl-[acyl-carrier protein] + H2O | cytosol | 4.2.1.58 | WP_038049240.1 | -
Enoyl-[acyl-carrier-protein] reductase (NADH) (n-C4:0) | But-2-enoyl-[acyl-carrier protein] + H+ + NADH => Butyryl-ACP (n-C4:0ACP) + NAD+ | cytosol | 2.3.1.- | WP_038045555.1 or WP_038048425.1 | -
3-oxoacyl-[acyl-carrier-protein] synthase (n-C6:0) | Butyryl-ACP (n-C4:0ACP) + H+ + Malonyl-[acyl-carrier protein] => 3-Oxohexanoyl-[acyl-carrier protein] + Acyl carrier protein + CO2 | cytosol | 2.3.1.86 | WP_038047456.1 or WP_038047462.1 | -
3-oxoacyl-[acyl-carrier-protein] reductase (n-C6:0) | 3-Oxohexanoyl-[acyl-carrier protein] + H+ + NADPH <=> (R)-3-Hydroxyhexanoyl-[acyl-carrier protein] + NADP+ | cytosol | 2.3.1.86 | WP_038045273.1 or WP_038047459.1 or WP_038048173.1 | -
3-hydroxyacyl-[acyl-carrier-protein] dehydratase (n-C6:0) | (R)-3-Hydroxyhexanoyl-[acyl-carrier protein] => H2O + Trans-Hex-2-enoyl-[acyl-carrier protein] | cytosol | 4.2.1.59 | WP_038049240.1 | -
Enoyl-[acyl-carrier-protein] reductase (NADH) (n-C6:0) | H+ + NADH + Trans-Hex-2-enoyl-[acyl-carrier protein] => Hexanoyl-ACP (n-C6:0ACP) + NAD+ | cytosol | 2.3.1.- | WP_038045555.1 or WP_038048425.1 | -
3-oxoacyl-[acyl-carrier-protein] synthase (n-C8:0) | H+ + Hexanoyl-ACP (n-C6:0ACP) + Malonyl-[acyl-carrier protein] => 3-Oxooctanoyl-[acyl-carrier protein] + Acyl carrier protein + CO2 | cytosol | 2.3.1.86 | WP_038047456.1 or WP_038047462.1 | -
3-oxoacyl-[acyl-carrier-protein] reductase (n-C8:0) | 3-Oxooctanoyl-[acyl-carrier protein] + H+ + NADPH <=> (R)-3-Hydroxyoctanoyl-[acyl-carrier protein] + NADP+ | cytosol | 2.3.1.86 | WP_038045273.1 or WP_038047459.1 or WP_038048173.1 | -
3-hydroxyacyl-[acyl-carrier-protein] dehydratase (n-C8:0) | (R)-3-Hydroxyoctanoyl-[acyl-carrier protein] => H2O + Trans-Oct-2-enoyl-[acyl-carrier protein] | cytosol | 4.2.1.59 | WP_038049240.1 | -
Enoyl-[acyl-carrier-protein] reductase (NADH) (n-C8:0) | H+ + NADH + Trans-Oct-2-enoyl-[acyl-carrier protein] => NAD+ + Octanoyl-ACP (n-C8:0ACP) | cytosol | 2.3.1.- | WP_038045555.1 or WP_038048425.1 | -
3-oxoacyl-[acyl-carrier-protein] synthase (n-C10:0) | H+ + Malonyl-[acyl-carrier protein] + Octanoyl-ACP (n-C8:0ACP) => 3-Oxodecanoyl-[acyl-carrier protein] + Acyl carrier protein + CO2 | cytosol | 2.3.1.86 | WP_038047456.1 or WP_038047462.1 | -
3-oxoacyl-[acyl-carrier-protein] reductase (n-C10:0) | 3-Oxodecanoyl-[acyl-carrier protein] + H+ + NADPH <=> (R)-3-Hydroxydecanoyl-[acyl-carrier protein] + NADP+ | cytosol | 2.3.1.86 | WP_038045273.1 or WP_038047459.1 or WP_038048173.1 | -
3-hydroxyacyl-[acyl-carrier-protein] dehydratase (n-C10:0) | (R)-3-Hydroxydecanoyl-[acyl-carrier protein] => H2O + Trans-Dec-2-enoyl-[acyl-carrier protein] | cytosol | 4.2.1.59 | WP_038049240.1 | -
Enoyl-[acyl-carrier-protein] reductase (NADH) (n-C10:0) | H+ + NADH + Trans-Dec-2-enoyl-[acyl-carrier protein] => Decanoyl-ACP (n-C10:0ACP) + NAD+ | cytosol | 2.3.1.- | WP_038045555.1 or WP_038048425.1 | -
3-oxoacyl-[acyl-carrier-protein] synthase (n-C12:0) | Decanoyl-ACP (n-C10:0ACP) + H+ + Malonyl-[acyl-carrier protein] => 3-Oxododecanoyl-[acyl-carrier protein] + Acyl carrier protein + CO2 | cytosol | 2.3.1.86 | WP_038047456.1 or WP_038047462.1 | -
3-oxoacyl-[acyl-carrier-protein] reductase (n-C12:0) | 3-Oxododecanoyl-[acyl-carrier protein] + H+ + NADPH <=> (R)-3-Hydroxydodecanoyl-[acyl-carrier protein] + NADP+ | cytosol | 2.3.1.86 | WP_038045273.1 or WP_038047459.1 or WP_038048173.1 | -
3-hydroxyacyl-[acyl-carrier-protein] dehydratase (n-C12:0) | (R)-3-Hydroxydodecanoyl-[acyl-carrier protein] => H2O + Trans-Dodec-2-enoyl-[acyl-carrier protein] | cytosol | 4.2.1.59 | WP_038049240.1 | -
Enoyl-[acyl-carrier-protein] reductase (NADH) (n-C12:0) | H+ + NADH + Trans-Dodec-2-enoyl-[acyl-carrier protein] => Dodecanoyl-ACP (n-C12:0ACP) + NAD+ | cytosol | 2.3.1.- | WP_038045555.1 or WP_038048425.1 | -
3-oxoacyl-[acyl-carrier-protein] synthase (n-C14:0) | Dodecanoyl-ACP (n-C12:0ACP) + H+ + Malonyl-[acyl-carrier protein] => 3-Oxotetradecanoyl-[acyl-carrier protein] + Acyl carrier protein + CO2 | cytosol | 2.3.1.86 | WP_038047456.1 or WP_038047462.1 | -
3-oxoacyl-[acyl-carrier-protein] reductase (n-C14:0) | 3-Oxotetradecanoyl-[acyl-carrier protein] + H+ + NADPH <=> (R)-3-Hydroxytetradecanoyl-[acyl-carrier protein] + NADP+ | cytosol | 2.3.1.86 | WP_038045273.1 or WP_038047459.1 or WP_038048173.1 | -
3-hydroxyacyl-[acyl-carrier-protein] dehydratase (n-C14:0) | (R)-3-Hydroxytetradecanoyl-[acyl-carrier protein] => H2O + Trans-Tetradec-2-enoyl-[acyl-carrier protein] | cytosol | 4.2.1.59 | WP_038049240.1 | -
Enoyl-[acyl-carrier-protein] reductase (NADH) (n-C14:0) | H+ + NADH + Trans-Tetradec-2-enoyl-[acyl-carrier protein] => Myristoyl-ACP (n-C14:0ACP) + NAD+ | cytosol | 2.3.1.- | WP_038045555.1 or WP_038048425.1 | -
3-oxoacyl-[acyl-carrier-protein] synthase (n-C16:0) | H+ + Malonyl-[acyl-carrier protein] + Myristoyl-ACP (n-C14:0ACP) => 3-Oxohexadecanoyl-[acyl-carrier protein] + Acyl carrier protein + CO2 | cytosol | 2.3.1.86 | WP_038047456.1 or WP_038047462.1 | -
3-oxoacyl-[acyl-carrier-protein] reductase (n-C16:0) | 3-Oxohexadecanoyl-[acyl-carrier protein] + H+ + NADPH <=> R-3-hydroxypalmitoyl-[acyl-carrier protein] + NADP+ | cytosol | 2.3.1.86 | WP_038045273.1 or WP_038047459.1 or WP_038048173.1 | -
3-hydroxyacyl-[acyl-carrier-protein] dehydratase (n-C16:0) | R-3-hydroxypalmitoyl-[acyl-carrier protein] => H2O + Trans-Hexadec-2-enoyl-[acyl-carrier protein] | cytosol | 4.2.1.59 | WP_038049240.1 | -
Enoyl-[acyl-carrier-protein] reductase (NADH) (n-C16:0) | H+ + NADH + Trans-Hexadec-2-enoyl-[acyl-carrier protein] => NAD+ + Palmitoyl-ACP (n-C16:0ACP) | cytosol | 1.3.1.9 | WP_038045555.1 or WP_038048425.1 | -
3-oxoacyl-[acyl-carrier-protein] synthase (n-C18:0) | H+ + Malonyl-[acyl-carrier protein] + Palmitoyl-ACP (n-C16:0ACP) => 3-Oxooctadecanoyl-[acyl-carrier protein] + Acyl carrier protein + CO2 | cytosol | 2.3.1.41 | WP_038047456.1 or WP_038047462.1 | -
3-oxoacyl-[acyl-carrier-protein] reductase (n-C18:0) | 3-Oxooctadecanoyl-[acyl-carrier protein] + H+ + NADPH <=> (R)-3-Hydroxyoctadecanoyl-[acyl-carrier protein] + NADP+ | cytosol | 1.1.1.100 | WP_038045273.1 or WP_038047459.1 or WP_038048173.1 | -
3-hydroxyacyl-[acyl-carrier-protein] dehydratase (n-C18:0) | (R)-3-Hydroxyoctadecanoyl-[acyl-carrier protein] => H2O + Trans-octadec-2-enoyl-[acyl-carrier protein] | cytosol | 4.2.1.61 | WP_038049240.1 | -
Enoyl-[acyl-carrier-protein] reductase (NADH) (n-C18:0) | H+ + NADH + Trans-octadec-2-enoyl-[acyl-carrier protein] => NAD+ + Octadecanoyl-ACP (n-C18:0ACP) | cytosol | 1.3.1.9 | WP_038045555.1 or WP_038048425.1 | -
Enoyl-[acyl-carrier-protein] reductase (NADPH) (n-C18:0) | H+ + NADPH + Trans-octadec-2-enoyl-[acyl-carrier protein] => NADP+ + Octadecanoyl-ACP (n-C18:0ACP) | cytosol | 1.3.1.10 | WP_038048425.1 | -
Acyl-[acyl-carrier-protein] synthetase (n-C14:0) | Acyl carrier protein + ATP + Tetradecanoate (n-C14:0) => AMP + Myristoyl-ACP (n-C14:0ACP) + Diphosphate | cytosol | 6.2.1.20 | - | -
Acyl-[acyl-carrier-protein] synthetase  (n-C16:0) | Acyl carrier protein + ATP + Hexadecanoate (n-C16:0) => AMP + Palmitoyl-ACP (n-C16:0ACP) + Diphosphate | cytosol | 6.2.1.20 | - | -
Acyl-[acyl-carrier-protein] synthetase  (n-C16:1) | Acyl carrier protein + ATP + Hexadecenoate (n-C16:1) => AMP + Cis-hexadec-9-enoyl-[acyl-carrier protein] (n-C16:1) + Diphosphate | cytosol | - | - | -
3-oxoacyl-[acyl-carrier-protein] synthase (n-C18:1) | H+ + Cis-hexadec-9-enoyl-[acyl-carrier protein] (n-C16:1) + Malonyl-[acyl-carrier protein] => 3-oxo-cis-vacc-11-enoyl-[acyl-carrier protein] + Acyl carrier protein + CO2 | cytosol | 2.3.1.179 | WP_038047456.1 or WP_038047462.1 | -
3-oxoacyl-[acyl-carrier-protein] reductase (n-C18:1) | 3-oxo-cis-vacc-11-enoyl-[acyl-carrier protein] + H+ + NADPH => (R)-3-hydroxy-cis-vacc-11-enoyl-[acyl-carrier protein] + NADP+ | cytosol | 1.1.1.100 | WP_038045273.1 or WP_038047459.1 or WP_038048173.1 | -
3-hydroxyacyl-[acyl-carrier-protein] dehydratase (n-C18:1) | (R)-3-hydroxy-cis-vacc-11-enoyl-[acyl-carrier protein] => H2O + Trans-3-cis-11-vacceoyl-[acyl-carrier protein] | cytosol | 4.2.1.61 | WP_038049240.1 | -
Enoyl-[acyl-carrier-protein] reductase (NADH) (n-C18:1) | H+ + NADH + Trans-3-cis-11-vacceoyl-[acyl-carrier protein] => NAD+ + Cis-octadec-11-enoyl-[acyl-carrier protein] (n-C18:1) | cytosol | 1.3.1.9 | WP_038045555.1 or WP_038048425.1 | -
Enoyl-[acyl-carrier-protein] reductase (NADPH) (n-C18:1) | H+ + NADPH + Trans-3-cis-11-vacceoyl-[acyl-carrier protein] => NADP+ + Cis-octadec-11-enoyl-[acyl-carrier protein] (n-C18:1) | cytosol | 1.3.1.10 | WP_038048425.1 | -
Enoyl-[acyl-carrier-protein] reductase (NADPH) (n-C16:0) | H+ + NADPH + Trans-Hexadec-2-enoyl-[acyl-carrier protein] => NADP+ + Palmitoyl-ACP (n-C16:0ACP) | cytosol | 1.3.1.10 | WP_038048425.1 | -
Enoyl-[acyl-carrier-protein] reductase (NADPH) (n-C14:0) | H+ + NADPH + Trans-Tetradec-2-enoyl-[acyl-carrier protein] => Myristoyl-ACP (n-C14:0ACP) + NADP+ | cytosol | 2.3.1.86 | WP_038048425.1 | -
Enoyl-[acyl-carrier-protein] reductase (NADPH) (n-C12:0) | H+ + NADPH + Trans-Dodec-2-enoyl-[acyl-carrier protein] => Dodecanoyl-ACP (n-C12:0ACP) + NADP+ | cytosol | 2.3.1.86 | WP_038048425.1 | -
Enoyl-[acyl-carrier-protein] reductase (NADPH) (n-C10:0) | H+ + NADPH + Trans-Dec-2-enoyl-[acyl-carrier protein] => Decanoyl-ACP (n-C10:0ACP) + NADP+ | cytosol | 2.3.1.86 | WP_038048425.1 | -
Trans-2-decenoyl-ACP isomerase | Trans-Dec-2-enoyl-[acyl-carrier protein] <=> Cis-dec-3-enoyl-[acyl-carrier protein] (n-C10:1) | cytosol | - | - | -
3-oxoacyl-[acyl-carrier-protein] synthase (n-C12:1) | Cis-dec-3-enoyl-[acyl-carrier protein] (n-C10:1) + H+ + Malonyl-[acyl-carrier protein] => 3-oxo-cis-dodec-5-enoyl-[acyl-carrier protein] + Acyl carrier protein + CO2 | cytosol | 2.3.1.41 | WP_038047456.1 or WP_038047462.1 | -
3-oxoacyl-[acyl-carrier-protein] reductase (n-C12:1) | 3-oxo-cis-dodec-5-enoyl-[acyl-carrier protein] + H+ + NADPH => (R)-3-hydroxy-cis-dodec-5-enoyl-[acyl-carrier protein] + NADP+ | cytosol | 1.1.1.100 | WP_038045273.1 or WP_038047459.1 or WP_038048173.1 | -
3-hydroxyacyl-[acyl-carrier-protein] dehydratase (n-C12:1) | (R)-3-hydroxy-cis-dodec-5-enoyl-[acyl-carrier protein] => H2O + Trans-3-cis-5-dodecenoyl-[acyl-carrier protein] | cytosol | 4.2.1.61 | WP_038049240.1 | -
Enoyl-[acyl-carrier-protein] reductase (NADH) (n-C12:1) | H+ + NADH + Trans-3-cis-5-dodecenoyl-[acyl-carrier protein] => Cis-dodec-5-enoyl-[acyl-carrier protein] (n-C12:1) + NAD+ | cytosol | 1.3.1.9 | WP_038045555.1 or WP_038048425.1 | -
3-oxoacyl-[acyl-carrier-protein] synthase (n-C14:1) | Cis-dodec-5-enoyl-[acyl-carrier protein] (n-C12:1) + H+ + Malonyl-[acyl-carrier protein] => 3-oxo-cis-myristol-7-eoyl-[acyl-carrier protein] + Acyl carrier protein + CO2 | cytosol | 2.3.1.41 | WP_038047456.1 or WP_038047462.1 | -
3-oxoacyl-[acyl-carrier-protein] reductase (n-C14:1) | 3-oxo-cis-myristol-7-eoyl-[acyl-carrier protein] + H+ + NADPH => (R)-3-hydroxy-cis-myristol-7-eoyl-[acyl-carrier protein] + NADP+ | cytosol | 1.1.1.100 | WP_038045273.1 or WP_038047459.1 or WP_038048173.1 | -
3-hydroxyacyl-[acyl-carrier-protein] dehydratase (n-C14:1) | (R)-3-hydroxy-cis-myristol-7-eoyl-[acyl-carrier protein] => H2O + Trans-3-cis-7-myristoleoyl-[acyl-carrier protein] | cytosol | 4.2.1.61 | WP_038049240.1 | -
Enoyl-[acyl-carrier-protein] reductase (NADH) (n-C14:1) | H+ + NADH + Trans-3-cis-7-myristoleoyl-[acyl-carrier protein] => NAD+ + Cis-tetradec-7-enoyl-[acyl-carrier protein] (n-C14:1) | cytosol | 1.3.1.9 | WP_038045555.1 or WP_038048425.1 | -
3-oxoacyl-[acyl-carrier-protein] synthase (n-C16:1) | H+ + Malonyl-[acyl-carrier protein] + Cis-tetradec-7-enoyl-[acyl-carrier protein] (n-C14:1) => 3-oxo-cis-palm-9-eoyl-[acyl-carrier protein] + Acyl carrier protein + CO2 | cytosol | 2.3.1.41 | WP_038047456.1 or WP_038047462.1 | -
3-oxoacyl-[acyl-carrier-protein] reductase (n-C16:1) | 3-oxo-cis-palm-9-eoyl-[acyl-carrier protein] + H+ + NADPH => (R)-3-hydroxy-cis-palm-9-eoyl-[acyl-carrier protein] + NADP+ | cytosol | 1.1.1.100 | WP_038045273.1 or WP_038047459.1 or WP_038048173.1 | -
3-hydroxyacyl-[acyl-carrier-protein] dehydratase (n-C16:1) | (R)-3-hydroxy-cis-palm-9-eoyl-[acyl-carrier protein] => H2O + Trans-3-cis-9-palmitoleoyl-[acyl-carrier protein] | cytosol | 4.2.1.61 | WP_038049240.1 | -
Enoyl-[acyl-carrier-protein] reductase (NADH) (n-C16:1) | H+ + NADH + Trans-3-cis-9-palmitoleoyl-[acyl-carrier protein] => Cis-hexadec-9-enoyl-[acyl-carrier protein] (n-C16:1) + NAD+ | cytosol | 1.3.1.9 | WP_038045555.1 or WP_038048425.1 | -
Enoyl-[acyl-carrier-protein] reductase (NADPH) (n-C16:1) | H+ + NADPH + Trans-3-cis-9-palmitoleoyl-[acyl-carrier protein] => Cis-hexadec-9-enoyl-[acyl-carrier protein] (n-C16:1) + NADP+ | cytosol | 1.3.1.10 | WP_038048425.1 | -
Enoyl-[acyl-carrier-protein] reductase (NADPH) (n-C14:1) | H+ + NADPH + Trans-3-cis-7-myristoleoyl-[acyl-carrier protein] => NADP+ + Cis-tetradec-7-enoyl-[acyl-carrier protein] (n-C14:1) | cytosol | 1.3.1.10 | WP_038048425.1 | -
Enoyl-[acyl-carrier-protein] reductase (NADPH) (n-C12:1) | H+ + NADPH + Trans-3-cis-5-dodecenoyl-[acyl-carrier protein] => Cis-dodec-5-enoyl-[acyl-carrier protein] (n-C12:1) + NADP+ | cytosol | 1.3.1.10 | WP_038048425.1 | -
Enoyl-[acyl-carrier-protein] reductase (NADPH) (n-C8:0) | H+ + NADPH + Trans-Oct-2-enoyl-[acyl-carrier protein] => NADP+ + Octanoyl-ACP (n-C8:0ACP) | cytosol | 2.3.1.86 | WP_038048425.1 | -
Enoyl-[acyl-carrier-protein] reductase (NADPH) (n-C6:0) | H+ + NADPH + Trans-Hex-2-enoyl-[acyl-carrier protein] => Hexanoyl-ACP (n-C6:0ACP) + NADP+ | cytosol | 2.3.1.86 | WP_038048425.1 | -
Enoyl-[acyl-carrier-protein] reductase (NADPH) (n-C4:0) | But-2-enoyl-[acyl-carrier protein] + H+ + NADPH => Butyryl-ACP (n-C4:0ACP) + NADP+ | cytosol | 2.3.1.86 | WP_038048425.1 | -
D-alanine-D-alanine ligase (reversible) | 2 D-Alanine + ATP <=> ADP + D-Alanyl-D-alanine + H+ + Phosphate | cytosol | 6.3.2.4 | WP_038047501.1 | -
UDP-N-acetylmuramoyl-L-alanyl-D-glutamyl-meso-2,6-diaminopimeloyl-D-alanyl-D-alanine synthetase | D-Alanyl-D-alanine + ATP + UDP-N-acetylmuramoyl-L-alanyl-D-gamma-glutamyl-meso-2,6-diaminopimelate => ADP + H+ + Phosphate + UDP-N-acetylmuramoyl-L-alanyl-D-glutamyl-meso-2,6-diaminopimeloyl-D-alanyl-D-alanine | cytosol | 6.3.2.10 | WP_081914477.1 | -
Phospho-N-acetylmuramoyl-pentapeptide-transferase (meso-2,6-diaminopimelate) | Undecaprenyl phosphate + UDP-N-acetylmuramoyl-L-alanyl-D-glutamyl-meso-2,6-diaminopimeloyl-D-alanyl-D-alanine => Undecaprenyl-diphospho-N-acetylmuramoyl-L-alanyl-D-glutamyl-meso-2,6-diaminopimeloyl-D-alanyl-D-alanine + UMP | cytosol | 2.7.8.13 | WP_038046805.1 | -
UDP-N-acetylglucosamine-N-acetylmuramyl-(pentapeptide)pyrophosphoryl-undecaprenol N-acetylglucosamine transferase | UDP-N-acetyl-D-glucosamine + Undecaprenyl-diphospho-N-acetylmuramoyl-L-alanyl-D-glutamyl-meso-2,6-diaminopimeloyl-D-alanyl-D-alanine => H+ + Undecaprenyl-diphospho-N-acetylmuramoyl-(N-acetylglucosamine)-L-ala-D-glu-meso-2,6-diaminopimeloyl-D-ala-D-ala + UDP | cytosol | 2.4.1.227 | WP_038046811.1 | -
Fatty-acid-CoA ligase (decanoate transport via vectoral Co-A coupling) | ATP [cytosol] + CoA [cytosol] + Decanoate (n-C10:0) [periplasm] + H+ [periplasm] => AMP [cytosol] + Decanoyl-CoA (n-C10:0CoA) [cytosol] + H+ [cytosol] + Diphosphate [cytosol] | several | - | WP_038046187.1 or WP_038046422.1 | -
Fatty-acid-CoA ligase (dodecanoate transport via vectoral Co-A coupling) | ATP [cytosol] + CoA [cytosol] + Dodecanoate (n-C12:0) [periplasm] + H+ [periplasm] => AMP [cytosol] + Dodecanoyl-CoA (n-C12:0CoA) [cytosol] + H+ [cytosol] + Diphosphate [cytosol] | several | - | WP_038046187.1 or WP_038046422.1 | -
Fatty-acid-CoA ligase (tetradecanoate transport via vectoral Co-A coupling) | ATP [cytosol] + CoA [cytosol] + H+ [periplasm] + Tetradecanoate (n-C14:0) [periplasm] => AMP [cytosol] + H+ [cytosol] + Diphosphate [cytosol] + Tetradecanoyl-CoA (n-C14:0CoA) [cytosol] | several | - | WP_038046187.1 or WP_038046422.1 | -
Fatty-acid-CoA thioesterase (tetradecanoate) | H2O + Tetradecanoyl-CoA (n-C14:0CoA) => CoA + H+ + Tetradecanoate (n-C14:0) | cytosol | 3.1.2.2 | WP_038045193.1 | -
Fatty-acid-CoA ligase (tetradecenoate transport via vectoral Co-A coupling) | ATP [cytosol] + CoA [cytosol] + H+ [periplasm] + Tetradecenoate (n-C14:1) [periplasm] => AMP [cytosol] + H+ [cytosol] + Diphosphate [cytosol] + Tetradecenoyl-CoA (n-C14:1CoA) [cytosol] | several | - | WP_038046187.1 or WP_038046422.1 | -
Fatty-acid-CoA ligase (hexadecanoate transport via vectoral Co-A coupling) | ATP [cytosol] + CoA [cytosol] + H+ [periplasm] + Hexadecanoate (n-C16:0) [periplasm] => AMP [cytosol] + H+ [cytosol] + Palmitoyl-CoA (n-C16:0CoA) [cytosol] + Diphosphate [cytosol] | several | - | WP_038046187.1 or WP_038046422.1 | -
Fatty-acid-CoA thioesterase (hexadecanoate) | H2O + Palmitoyl-CoA (n-C16:0CoA) => CoA + H+ + Hexadecanoate (n-C16:0) | cytosol | 3.1.2.22 | WP_038045193.1 | -
Fatty-acid-CoA ligase (hexadecenoate transport via vectoral Co-A coupling) | ATP [cytosol] + CoA [cytosol] + H+ [periplasm] + Hexadecenoate (n-C16:1) [periplasm] => AMP [cytosol] + H+ [cytosol] + Hexadecenoyl-CoA (n-C16:1CoA) [cytosol] + Diphosphate [cytosol] | several | - | WP_038046187.1 or WP_038046422.1 | -
Fatty-acid-CoA thioesterase (hexadecenoate) | H2O + Hexadecenoyl-CoA (n-C16:1CoA) => CoA + H+ + Hexadecenoate (n-C16:1) | cytosol | - | WP_038045193.1 | -
Fatty-acid-CoA ligase (octadecanoate transport via vectoral Co-A coupling) | ATP [cytosol] + CoA [cytosol] + H+ [periplasm] + Octadecanoate (n-C18:0) [periplasm] => AMP [cytosol] + H+ [cytosol] + Diphosphate [cytosol] + Stearoyl-CoA (n-C18:0CoA) [cytosol] | several | - | WP_038046187.1 or WP_038046422.1 | -
Fatty-acid-CoA ligase (octadecenoate transport via vectoral Co-A coupling) | ATP [cytosol] + CoA [cytosol] + H+ [periplasm] + Octadecenoate (n-C18:1) [periplasm] => AMP [cytosol] + H+ [cytosol] + Octadecenoyl-CoA (n-C18:1CoA) [cytosol] + Diphosphate [cytosol] | several | - | WP_038046187.1 or WP_038046422.1 | -
Fatty-acid-CoA ligase (hexanoate transport via vectoral Co-A coupling) | ATP [cytosol] + CoA [cytosol] + H+ [periplasm] + Hexanoate (n-C6:0) [periplasm] => AMP [cytosol] + H+ [cytosol] + Hexanoyl-CoA (n-C6:0CoA) [cytosol] + Diphosphate [cytosol] | several | - | WP_038046187.1 or WP_038046422.1 | -
Fatty-acid-CoA ligase (octanoate transport via vectoral Co-A coupling) | ATP [cytosol] + CoA [cytosol] + H+ [periplasm] + Octanoate (n-C8:0) [periplasm] => AMP [cytosol] + H+ [cytosol] + Octanoyl-CoA (n-C8:0CoA) [cytosol] + Diphosphate [cytosol] | several | - | WP_038046187.1 or WP_038046422.1 | -
Glucosamine-1-phosphate N-acetyltransferase | Acetyl-CoA + D-Glucosamine 1-phosphate => N-Acetyl-D-glucosamine 1-phosphate + CoA + H+ | cytosol | 2.3.1.157 | WP_038048154.1 | -
UDP-N-acetylglucosamine diphosphorylase | N-Acetyl-D-glucosamine 1-phosphate + H+ + UTP => Diphosphate + UDP-N-acetyl-D-glucosamine | cytosol | 2.7.7.23 | WP_038048154.1 | -
UDP-N-acetylglucosamine 1-carboxyvinyltransferase | Phosphoenolpyruvate + UDP-N-acetyl-D-glucosamine => Phosphate + UDP-N-acetyl-3-O-(1-carboxyvinyl)-D-glucosamine | cytosol | 2.5.1.7 | WP_038045408.1 | -
UDP-N-acetylenolpyruvoylglucosamine reductase | H+ + NADPH + UDP-N-acetyl-3-O-(1-carboxyvinyl)-D-glucosamine => NADP+ + UDP-N-acetylmuramate | cytosol | 1.3.1.98 | WP_038046815.1 | -
UDP-N-acetylmuramoyl-L-alanine synthetase | L-Alanine + ATP + UDP-N-acetylmuramate => ADP + H+ + Phosphate + UDP-N-acetylmuramoyl-L-alanine | cytosol | 6.3.2.8 | WP_038046813.1 | -
UDP-N-acetylmuramoyl-L-alanyl-D-glutamate synthetase | ATP + D-Glutamate + UDP-N-acetylmuramoyl-L-alanine => ADP + H+ + Phosphate + UDP-N-acetylmuramoyl-L-alanyl-D-glutamate | cytosol | 6.3.2.9 | WP_038046807.1 | -
UDP-N-acetylmuramoyl-L-alanyl-D-glutamyl-meso-2,6-diaminopimelate synthetase | Meso-2,6-Diaminoheptanedioate + ATP + UDP-N-acetylmuramoyl-L-alanyl-D-glutamate => ADP + H+ + Phosphate + UDP-N-acetylmuramoyl-L-alanyl-D-gamma-glutamyl-meso-2,6-diaminopimelate | cytosol | 6.3.2.13 | WP_038045834.1 | -
UTP-glucose-1-phosphate uridylyltransferase (irreversible) | D-Glucose 1-phosphate + H+ + UTP => Diphosphate + UDPglucose | cytosol | 2.7.7.9 | WP_038049718.1 | -
UDPglucose 6-dehydrogenase | H2O + 2 NAD+ + UDPglucose => 3 H+ + 2 NADH + UDP-D-glucuronate | cytosol | 1.1.1.22 | WP_038049001.1 | -
Glutamine-fructose-6-phosphate transaminase | D-Fructose 6-phosphate + L-Glutamine => D-Glucosamine 6-phosphate + L-Glutamate | cytosol | 2.6.1.16 | WP_038045566.1 or WP_038048393.1 | -
Phosphoglucosamine mutase | D-Glucosamine 1-phosphate <=> D-Glucosamine 6-phosphate | cytosol | 5.4.2.10 | WP_038046159.1 or WP_051913584.1 | -
Glutamate racemase | D-Glutamate <=> L-Glutamate | cytosol | 5.1.1.3 | WP_038048224.1 | -
Undecaprenyl-diphosphatase | H2O + Undecaprenyl diphosphate => H+ + Phosphate + Undecaprenyl phosphate | cytosol | - | WP_038049087.1 | -

Subsystem: Cell Envelope Biosynthesis